Pathway: Sphingolipid metabolism - Methylomonas koyamae
KEGG pathway mko00600
Organism: Methylomonas koyamae (Prokaryotes > Bacteria > other Gammaproteobacteria > Methylomonas)
Derived from the reference map by orthology, which does not show that the pathway is active here.
Class: Metabolism > Lipid metabolism

## Reactions
- Glucosylceramide => N-Acylsphingosine. Glucosylceramide + H2O <=> D-Glucose + N-Acylsphingosine (R01498, EC 3.2.1.45). Catalysed by glucosylceramidase: MKLM6_2442.
- D-Glucosylsphingosine => Sphingosine. D-Glucosylsphingosine + H2O <=> D-Glucose + Sphingosine (R13178, EC 3.2.1.45). Catalysed by glucosylceramidase: MKLM6_2442.
